Coenzyme metabolism > iron-sulfur cluster assembly machinery > plastidial SUF system > assembly phase > SUF-BCD scaffold complex > component SUF-B
Davidia involucrata, MapMan bin assignment (PLAZA 5.0)

Identifier: 7.11.1.1.1.1
Parent bin: Coenzyme metabolism > iron-sulfur cluster assembly machinery > plastidial SUF system > assembly phase > SUF-BCD scaffold complex

Genes assigned to this bin (1):
- Dinv13883
